Butanoate metabolism - Mycolicibacterium vanbaalenii
KEGG pathway mva00650
Organism: Mycolicibacterium vanbaalenii (Prokaryotes > Bacteria > Actinomycetota > Mycolicibacterium)
Genes are placed on KEGG's reference pathway by orthology. The organism may not use every step.
Class: Metabolism > Carbohydrate metabolism

GABA (gamma-Aminobutyrate) shunt (module M00027, complete in this genome)
1) L-Glutamate => 4-Aminobutanoate. L-Glutamate <=> 4-Aminobutanoate + CO2 (R00261, EC 4.1.1.15). Catalysed by glutamate decarboxylase: Mvan_1483.
2) 4-Aminobutanoate <=> Succinate semialdehyde. 4-Aminobutanoate + 2-Oxoglutarate <=> Succinate semialdehyde + L-Glutamate (R01648, EC 2.6.1.19). Catalysed by 4-aminobutyrate aminotransferase / (S)-3-amino-2-methylpropionate transaminase / 5-aminovalerate transaminase: Mvan_1858, Mvan_2581.
3) Succinate semialdehyde => Succinate. Succinate semialdehyde + NAD+ + H2O <=> Succinate + NADH + H+ (R00713, EC 1.2.1.16). Catalysed by succinate-semialdehyde dehydrogenase / glutarate-semialdehyde dehydrogenase: Mvan_1844, Mvan_4876. Alternatively: Succinate semialdehyde + NADP+ + H2O <=> Succinate + NADPH + H+ (R00714, EC 1.2.1.16, 1.2.1.79). Catalysed by succinate-semialdehyde dehydrogenase / glutarate-semialdehyde dehydrogenase: Mvan_1844, Mvan_4876.

Ketone body biosynthesis, acetyl-CoA => acetoacetate/3-hydroxybutyrate/acetone (module M00088, partly present)
1) Acetyl-CoA <=> Acetoacetyl-CoA. 2 Acetyl-CoA <=> CoA + Acetoacetyl-CoA (R00238, EC 2.3.1.16, 2.3.1.9). Catalysed by acetyl-CoA C-acetyltransferase: Mvan_0260, Mvan_0900, Mvan_0916, Mvan_1976, Mvan_1988, Mvan_3068, Mvan_4153, Mvan_4305, Mvan_4677, Mvan_4866, Mvan_4891, Mvan_4939, Mvan_5067, Mvan_5222, Mvan_5259, Mvan_5282.
2) Acetoacetyl-CoA + Acetyl-CoA => (S)-3-Hydroxy-3-methylglutaryl-CoA. Reaction R01978. No gene is listed for this step.
3) (S)-3-Hydroxy-3-methylglutaryl-CoA => Acetoacetate + Acetyl-CoA. (S)-3-Hydroxy-3-methylglutaryl-CoA <=> Acetyl-CoA + Acetoacetate (R01360, EC 4.1.3.4). Catalysed by hydroxymethylglutaryl-CoA lyase: Mvan_1894.
4) Acetoacetate <=> (R)-3-Hydroxybutanoate. (R)-3-Hydroxybutanoate + NAD+ <=> Acetoacetate + NADH + H+ (R01361, EC 1.1.1.30). Catalysed by 3-hydroxybutyrate dehydrogenase: Mvan_5299.
5) From the product of step 3: Acetoacetate => Acetone. Reaction R01366. No gene is listed for this step.

Further reactions
* Acetoacetate <=> Acetoacetyl-CoA. Succinyl-CoA + Acetoacetate <=> Succinate + Acetoacetyl-CoA (R00410, EC 2.8.3.5). Catalysed by 3-oxoacid CoA-transferase subunit A: Mvan_4893; 3-oxoacid CoA-transferase subunit B: Mvan_4892.
* Acetoacetate => Acetoacetyl-CoA. ATP + Acetoacetate + CoA <=> AMP + Diphosphate + Acetoacetyl-CoA (R01357, EC 6.2.1.16). Catalysed by acetoacetyl-CoA synthetase: Mvan_5298.
* Propan-2-ol <=> Acetone. Propan-2-ol + NAD+ <=> Acetone + NADH + H+ (R10703, EC 1.1.1.-). Catalysed by alcohol dehydrogenase: Mvan_1380, Mvan_4901.
* Methyl acetate => Methanol. Methyl acetate + H2O <=> Acetate + Methanol (R10705, EC 3.1.1.114). Catalysed by methyl acetate hydrolase: Mvan_1072.
* Succinate <=> Fumarate. Quinone + Succinate <=> Hydroquinone + Fumarate (R02164, EC 1.3.5.1). Catalysed by succinate dehydrogenase flavoprotein subunit: Mvan_0284, Mvan_0484, Mvan_1587; succinate dehydrogenase iron-sulfur subunit: Mvan_0283, Mvan_1586; succinate dehydrogenase cytochrome b subunit: Mvan_1589; succinate dehydrogenase membrane anchor subunit: Mvan_1588.
* Pyruvate => (S)-2-Acetolactate. (S)-2-Acetolactate + CO2 <=> 2 Pyruvate (R00226, EC 2.2.1.6). Catalysed by acetolactate synthase I/II/III large subunit: Mvan_1352, Mvan_2122, Mvan_4954, Mvan_5213; acetolactate synthase I/III small subunit: Mvan_2123.
* (R)-Acetoin <=> (R,R)-Butane-2,3-diol. (R,R)-Butane-2,3-diol + NAD+ <=> (R)-Acetoin + NADH + H+ (R02946, EC 1.1.1.4). Catalysed by (R,R)-butanediol dehydrogenase / meso-butanediol dehydrogenase / diacetyl reductase: Mvan_0490, Mvan_0527, Mvan_0788; meso-butanediol dehydrogenase / (S,S)-butanediol dehydrogenase / diacetyl reductase: Mvan_0789.
* Diacetyl => (R)-Acetoin. (R)-Acetoin + NAD+ <=> Diacetyl + NADH + H+ (R02855, EC 1.1.1.303). Catalysed by (R,R)-butanediol dehydrogenase / meso-butanediol dehydrogenase / diacetyl reductase: Mvan_0490, Mvan_0527, Mvan_0788; meso-butanediol dehydrogenase / (S,S)-butanediol dehydrogenase / diacetyl reductase: Mvan_0789.
* Diacetyl => (S)-Acetoin. Diacetyl + NADH + H+ <=> (S)-Acetoin + NAD+ (R09078, EC 1.1.1.304). Catalysed by meso-butanediol dehydrogenase / (S,S)-butanediol dehydrogenase / diacetyl reductase: Mvan_0789.
* (S)-Acetoin <=> (S,S)-Butane-2,3-diol. (S,S)-Butane-2,3-diol + NAD+ <=> (S)-Acetoin + NADH + H+ (R03707, EC 1.1.1.76). Catalysed by meso-butanediol dehydrogenase / (S,S)-butanediol dehydrogenase / diacetyl reductase: Mvan_0789.
* Pyruvate => Acetyl-CoA. 2 Reduced ferredoxin + Acetyl-CoA + CO2 + 2 H+ <=> 2 Oxidized ferredoxin + Pyruvate + CoA (R01196, EC 1.2.7.1, 1.2.7.11). Catalysed by 2-oxoglutarate/2-oxoacid ferredoxin oxidoreductase subunit alpha: Mvan_3965; 2-oxoglutarate/2-oxoacid ferredoxin oxidoreductase subunit beta: Mvan_3964; pyruvate-ferredoxin/flavodoxin oxidoreductase: Mvan_4109.
* Butanal => Butanoyl-CoA. Butanal + CoA + NAD+ <=> Butanoyl-CoA + NADH + H+ (R01172, EC 1.2.1.10). Catalysed by acetaldehyde dehydrogenase / alcohol dehydrogenase: Mvan_0443; acetaldehyde dehydrogenase: Mvan_0596, Mvan_4392, Mvan_5235.
* Crotonoyl-CoA <=> (S)-3-Hydroxybutanoyl-CoA. (S)-3-Hydroxybutanoyl-CoA <=> Crotonoyl-CoA + H2O (R03026, EC 4.2.1.17). Catalysed by enoyl-CoA hydratase: Mvan_2089, Mvan_2741, Mvan_4083, Mvan_4681; 3-hydroxyacyl-CoA dehydrogenase / enoyl-CoA hydratase / 3-hydroxybutyryl-CoA epimerase: Mvan_0915, Mvan_5066.
* (S)-3-Hydroxybutanoyl-CoA <=> Acetoacetyl-CoA. (S)-3-Hydroxybutanoyl-CoA + NAD+ <=> Acetoacetyl-CoA + NADH + H+ (R01975, EC 1.1.1.35). Catalysed by 3-hydroxyacyl-CoA dehydrogenase / enoyl-CoA hydratase / 3-hydroxybutyryl-CoA epimerase: Mvan_0915, Mvan_5066.
* (S)-3-Hydroxybutanoyl-CoA <=> Acetoacetyl-CoA. (S)-3-Hydroxybutanoyl-CoA + NADP+ <=> Acetoacetyl-CoA + NADPH + H+ (R01976, EC 1.1.1.157). Catalysed by 3-hydroxybutyryl-CoA dehydrogenase: Mvan_0802.
* (S)-3-Hydroxybutanoyl-CoA <=> (R)-3-Hydroxybutanoyl-CoA (R03276, EC 5.1.2.3). Catalysed by 3-hydroxyacyl-CoA dehydrogenase / enoyl-CoA hydratase / 3-hydroxybutyryl-CoA epimerase: Mvan_0915, Mvan_5066.
* meso-2,3-Butanediol <=> (S)-Acetoin. meso-2,3-Butanediol + NAD+ <=> (S)-Acetoin + NADH + H+ (R10504, EC 1.1.1.-). Catalysed by (R,R)-butanediol dehydrogenase / meso-butanediol dehydrogenase / diacetyl reductase: Mvan_0490, Mvan_0527, Mvan_0788.
* meso-2,3-Butanediol <=> (R)-Acetoin. meso-2,3-Butanediol + NAD+ <=> (R)-Acetoin + NADH + H+ (R10505, EC 1.1.1.-). Catalysed by meso-butanediol dehydrogenase / (S,S)-butanediol dehydrogenase / diacetyl reductase: Mvan_0789.

Modules complete in this genome
* GABA (gamma-Aminobutyrate) shunt (M00027)
